# Fluorobenzoate degradation - Pectobacterium parmentieri RNS 08-42-1A
KEGG pathway ppar00364
Organism: Pectobacterium parmentieri RNS 08-42-1A (Prokaryotes > Bacteria > Enterobacteria > Pectobacterium)
Derived from the reference map by orthology, which does not show that the pathway is active here.
Class: Metabolism > Xenobiotics biodegradation and metabolism

## Reactions
  5-Fluoromuconolactone => 2-Maleylacetate. 5-Fluoromuconolactone + H2O <=> 2-Maleylacetate + Hydrofluoric acid (R08120, EC 3.1.1.45). Catalysed by carboxymethylenebutenolidase: A8F97_19685.
  4-Fluoromuconolactone => 2-Maleylacetate. 4-Fluoromuconolactone + H2O <=> 2-Maleylacetate + Hydrofluoric acid (R08121, EC 3.1.1.45). Catalysed by carboxymethylenebutenolidase: A8F97_19685.
